Carbohydrate-active enzymes of one genome, by CAZy family (locus or protein name [GenBank protein]).
Glycoside Hydrolases (GH) in 20 proteins; GlycosylTransferases (GT) in 34 proteins

GH3 (3): IRL76_09540 [QPC98119.1]; IRL76_01905 (NagZ) [QPC99355.1]; IRL76_00850 [QPC99166.1]
GH13 (3): IRL76_09070 [QPC98038.1]; IRL76_09075 [QPD00474.1]; IRL76_09040 [QPC98033.1]
GH16 (2): IRL76_00725 [QPC99142.1]; IRL76_00590 [QPC99120.1]
GH23 (3): IRL76_09470 [QPD00483.1]; IRL76_07465 [QPC97749.1]; IRL76_06400 [QPD00155.1]
GH24 (1): IRL76_01965 [QPC99366.1]
GH25 (1): IRL76_10840 [QPC98346.1]
GH31 (1): IRL76_10180 [QPC98229.1]
GH36 (1): IRL76_00815 [QPC99159.1]
GH42 (1): IRL76_00805 [QPC99157.1]
GH97 (1): IRL76_09080 [QPC98039.1]
GH102 (1): IRL76_14450 [QPC99005.1]
GH103 (1): IRL76_05690 [QPD00023.1]
GH171 (1): IRL76_05435 [QPC99978.1]
GT2 (4): IRL76_07280 [QPD00311.1]; IRL76_09875 [QPC98174.1]; IRL76_10505 [QPC98287.1]; IRL76_07930 [QPC97832.1]
GT4 (16): IRL76_06230 [QPD00418.1]; IRL76_07335 [QPC97726.1]; IRL76_03340 [QPC99617.1]; IRL76_03490 [QPC99645.1]; IRL76_00710 [QPC99139.1]; IRL76_09000 [QPC98025.1]; IRL76_07370 [QPC97733.1]; IRL76_13605 [QPC98849.1]; IRL76_02355 [QPC99438.1]; IRL76_07245 [QPD00305.1]; IRL76_00640 [QPC99128.1]; IRL76_06285 [QPD00134.1]; IRL76_07315 [QPC97722.1]; IRL76_07355 [QPC97730.1]; IRL76_03630 [QPC99666.1]; IRL76_12605 (fragment) [QPD00535.1]
GT26 (1): IRL76_07240 [QPD00304.1]
GT28 (1): IRL76_02125 (MurG) [QPC99398.1]
GT35 (1): IRL76_03225 [QPC99594.1]
GT39 (1): IRL76_07925 [QPC97831.1]
GT51 (4): IRL76_10640 [QPC98309.1]; IRL76_06190 [QPD00416.1]; IRL76_01505 (MtgA) [QPC99282.1]; IRL76_03135 [QPC99577.1]
GT119 (2): IRL76_05225 (RodA) [QPC99938.1]; IRL76_02120 [QPC99397.1]
GT121 (1): IRL76_13615 [QPD00550.1]
GTnc (3): IRL76_01575 [QPC99293.1]; IRL76_07250 [QPD00306.1]; IRL76_00735 [QPC99144.1]

Together, these records describe Qipengyuania soli 6D36.